One subsystem of Gut microbiome atlas model msp_0192, a genome-scale metabolic model of unclassified Oscillospiraceae (metagenomic species pangenome msp_0192): 10 reactions.
The model file names no subsystems; reactions are grouped by the subsystem or pathway that their identifiers have in BiGG, VMH, KEGG or MetaCyc, so a group may be only a fragment of its pathway.

1. 1-Deoxy-D-xylulose-5-phosphate pyruvate-lyase (carboxylating), EC 2.2.1.7
   Pyruvate + H+ + Glyceraldehyde3-phosphate -> CO2 + 1-deoxy-D-xylulose5-phosphate  (cytosol)

2. L-cysteine:[ThiI] sulfurtransferase, EC 2.8.1.7
   L-Cysteine + C15811 <-> L-Alanine + C15812  (cytosol)

3. Thiamin diphosphate phosphohydrolase, EC 3.6.1.15
   H2O + TPP -> Phosphate + H+ + Thiamine phosphate  (cytosol)

4. thiamin phosphatase, extracellular, EC 3.1.3.-, 3.1.3.2
   H2O + Thiamine phosphate -> Phosphate + H+ + Thiamin  (cytosol)

5. ATP:thiamin pyrophosphotransferase, EC 2.7.6.2
   ATP + Thiamin -> AMP + TPP  (cytosol)

6. ATP:thiamin pyrophosphotransferase, EC 2.7.4.15, 2.7.6.2
   ATP + TPP <-> ADP + Thiamin triphosphate  (cytosol)

7. Thiamin hydrolase, EC 3.5.99.2
   H2O + Thiamin -> H+ + Toxopyrimidine + 4-Methyl-5--2-hydroxyethyl-thiazole  (cytosol)

8. ATP:4-amino-5-hydroxymethyl-2-methylpyrimidine 5-phosphotransferase, EC 2.7.1.49
   ATP + Toxopyrimidine -> ADP + 4-Amino-5-phosphomethyl-2-methylpyrimidine  (cytosol)

9. ATP:4-amino-2-methyl-5-phosphomethylpyrimidine phosphotransferase, EC 2.7.4.7
   ATP + 4-Amino-5-phosphomethyl-2-methylpyrimidine <-> ADP + 4-Amino-2-methyl-5-diphosphomethylpyrimidine  (cytosol)

10. 2-Methyl-4-amino-5-hydroxymethylpyrimidine-diphosphate:4-methyl-5-, EC 2.5.1.3
   H+ + 4-Methyl-5--2-phosphoethyl-thiazole + 4-Amino-2-methyl-5-diphosphomethylpyrimidine <-> PPi + Thiamine phosphate  (cytosol)

Subsystem: Thiamine metabolism